Fbxl18
Organism: Mus musculus (translated from human by orthology)
Evidence: text mining, prediction, high-throughput screens or automatic expansion of pathway diagrams; not curated as such by hand
Identifier: E9PYR1

Text-mined or predicted regulation:
Znf263 (Zinc finger protein 263) regulates transcription of Fbxl18 [PAZAR, DoRothEA confidence D; PMID 19887448]
Transcription factors without a cited paper, each regulates transcription of Fbxl18: Bcl3, Foxa2, Gabpa, Yy1 [ENCODE-proximal]; Bmal1, Mbd2 [ReMap, DoRothEA confidence D]; Cebpa, Ctcf, E2f1, E2f4, Egr1, Esr1, Ets1, Fos, Gata2, Hnf4a, Prdm14, Stat1, Tal1, Tfap2c, Vdr [PAZAR, DoRothEA confidence D]; Foxa1 [ENCODE-proximal, HOCOMOCO, JASPAR, PAZAR, DoRothEA confidence C]; Znf592 [ARACNe-GTEx, ReMap, DoRothEA confidence C]